Phosphatidylserine biosynthesis in Neomonachus schauinslandi

Class: Phospholipid metabolism. Proteins placed by automatic annotation (unreviewed entries).

Member: L-serine-phosphatidylethanolamine phosphatidyltransferase (EC 2.7.8.29). Genes: PTDSS2 (A0A2Y9H8A3)
  a 1,2-diacyl-sn-glycero-3-phosphoethanolamine + L-serine = a 1,2-diacyl-sn-glycero-3-phospho-L-serine + ethanolamine [RHEA:27606]
  1-(1Z-octadecenyl)-2-(4Z,7Z,10Z,13Z,16Z,19Z-docosahexaenoyl)-sn-glycero-3-phosphoethanolamine + L-serine = 1-(1Z-octadecenyl)-2-(4Z,7Z,10Z,13Z,16Z,19Z-docosahexaenoyl)-sn-glycero-3-phospho-L-serine + ethanolamine [RHEA:41496]
  1-(1Z-octadecenyl)-2-(5Z,8Z,11Z,14Z- eicosatetraenoyl)-sn-glycero-3-phosphoethanolamine + L-serine = 1-(1Z-octadecenyl)-2-(5Z,8Z,11Z,14Z-eicosatetraenoyl)-sn-glycero-3-phospho-L-serine + ethanolamine [RHEA:41604]
  1-octadecanoyl-2-(5Z,8Z,11Z,14Z)-eicosatetraenoyl-sn-glycero-3-phosphoethanolamine + L-serine = 1-octadecanoyl-2-(5Z,8Z,11Z,14Z)-eicosatetraenoyl-sn-glycero-3-phosphoserine + ethanolamine [RHEA:41500]
  1-octadecanoyl-2-(4Z,7Z,10Z,13Z,16Z,19Z-docosahexaenoyl)-sn-glycero-3-phosphoethanolamine + L-serine = 1-octadecanoyl-2-(4Z,7Z,10Z,13Z,16Z,19Z-docosahexaenoyl)-sn-glycero-3-phosphoserine + ethanolamine [RHEA:41492]
  1-(1Z-octadecenyl)-2-(9Z-octadecenoyl)-sn-glycero-3-phosphoethanolamine + L-serine = 1-(1Z-octadecenyl)-2-(9Z-octadecenoyl)-sn-glycero-3-phospho-L-serine + ethanolamine [RHEA:41600]
  1-hexadecanoyl-2-(4Z,7Z,10Z,13Z,16Z,19Z-docosahexaenoyl)-sn-glycero-3-phosphoethanolamine + L-serine = 1-hexadecanoyl-2-(4Z,7Z,10Z,13Z,16Z,19Z-docosahexaenoyl)-sn-glycero-3-phosphoserine + ethanolamine [RHEA:41488]
  1-hexadecanoyl-2-(9Z-octadecenoyl)-sn-glycero-3-phosphoethanolamine + L-serine = 1-hexadecanoyl-2-(9Z-octadecenoyl)-sn-glycero-3-phospho-L-serine + ethanolamine [RHEA:41484]
  1-octadecanoyl-2-(9Z-octadecenoyl)-sn-glycero-3-phosphoethanolamine + L-serine = 1-octadecanoyl-2-(9Z-octadecenoyl)-sn-glycero-3-phospho-L-serine + ethanolamine [RHEA:40795]
Member: L-serine-phosphatidylethanolamine phosphatidyltransferase (EC 2.7.8.29). Genes: PTDSS1 (A0A2Y9H1L9), LOC110586272 (A0A8M1MNU7)
  a 1,2-diacyl-sn-glycero-3-phosphoethanolamine + L-serine = a 1,2-diacyl-sn-glycero-3-phospho-L-serine + ethanolamine [RHEA:27606]
  a 1,2-diacyl-sn-glycero-3-phosphocholine + L-serine = a 1,2-diacyl-sn-glycero-3-phospho-L-serine + choline [RHEA:45088]
